Tetrahydrofolate interconversion in Mediterraneibacter torques

Class: One-carbon metabolism. Proteins placed by automatic annotation (unreviewed entries).

Member: glycine hydroxymethyltransferase (EC 2.1.2.1). Genes: glyA (RTSSTS7063_02726, A0A564UP47)
  (6R)-5,10-methylene-5,6,7,8-tetrahydrofolate + glycine + H2O = (6S)-5,6,7,8-tetrahydrofolate + L-serine [RHEA:15481]
Member: methylenetetrahydrofolate reductase (NADH) (EC 1.5.1.54); methylenetetrahydrofolate reductase [NAD(P)H] (EC 1.5.1.20). Genes: metF (RTSSTS7063_00945, A0A564T4U0)
  (6S)-5-methyl-5,6,7,8-tetrahydrofolate + NAD(+) = (6R)-5,10-methylene-5,6,7,8-tetrahydrofolate + NADH + H(+) [RHEA:19821]
Member: formate--tetrahydrofolate ligase (EC 6.3.4.3). Genes: fhs (RTSSTS7063_00449, A0A564SLF0)
  (6S)-5,6,7,8-tetrahydrofolate + formate + ATP = (6R)-10-formyltetrahydrofolate + ADP + phosphate [RHEA:20221]
Member: methenyltetrahydrofolate cyclohydrolase (EC 3.5.4.9); methylenetetrahydrofolate dehydrogenase (NADP(+)) (EC 1.5.1.5). Genes: folD (RTSSTS7063_00448, A0A173U9K9)
  (6R)-5,10-methenyltetrahydrofolate + H2O = (6R)-10-formyltetrahydrofolate + H(+) [RHEA:23700]
  (6R)-5,10-methylene-5,6,7,8-tetrahydrofolate + NADP(+) = (6R)-5,10-methenyltetrahydrofolate + NADPH [RHEA:22812]
